Tyrosine metabolism - Acinetobacter ursingii
KEGG pathway aug00350
Organism: Acinetobacter ursingii (Prokaryotes > Bacteria > other Gammaproteobacteria > Acinetobacter)
Genes are placed on KEGG's reference pathway by orthology. The organism may not use every step.
Class: Metabolism > Amino acid metabolism

[Reactions]
  L-Tyrosine <=> 3-(4-Hydroxyphenyl)pyruvate. L-Tyrosine + 2-Oxoglutarate <=> 3-(4-Hydroxyphenyl)pyruvate + L-Glutamate (R00734, EC 2.6.1.1, 2.6.1.57, 2.6.1.9). Catalysed by aspartate aminotransferase: URS_1773, URS_3250; histidinol-phosphate aminotransferase: URS_0223; aromatic-amino-acid transaminase: URS_1219.
  5-Carboxymethyl-2-hydroxymuconate <=> 5-Carboxy-2-oxohept-3-enedioate (R04379, EC 5.3.3.10). Catalysed by 5-carboxymethyl-2-hydroxymuconate isomerase: URS_2618.
  Succinate semialdehyde => Succinate. Succinate semialdehyde + NAD+ + H2O <=> Succinate + NADH + H+ (R00713, EC 1.2.1.16). Catalysed by succinate-semialdehyde dehydrogenase / glutarate-semialdehyde dehydrogenase: URS_2187, URS_3459, URS_2429.
  Succinate semialdehyde => Succinate. Succinate semialdehyde + NADP+ + H2O <=> Succinate + NADPH + H+ (R00714, EC 1.2.1.16, 1.2.1.79). Catalysed by succinate-semialdehyde dehydrogenase / glutarate-semialdehyde dehydrogenase: URS_2187, URS_3459, URS_2429.
  3,4-Dihydroxyphenylethyleneglycol <=> 3,4-Dihydroxymandelaldehyde. 3,4-Dihydroxyphenylethyleneglycol + NAD+ <=> 3,4-Dihydroxymandelaldehyde + NADH + H+ (R04880, EC 1.1.1.1). Catalysed by alcohol dehydrogenase: URS_1906, URS_2646; S-(hydroxymethyl)glutathione dehydrogenase / alcohol dehydrogenase: URS_2794, URS_3352; alcohol dehydrogenase, propanol-preferring: URS_0833; alcohol dehydrogenase: URS_2616.

[Compounds on the reference map, across all species]
Pyruvate; Succinate; L-Tyrosine; Fumarate; Phenol; Acetoacetate; Succinate semialdehyde; 3,4-Dihydroxy-L-phenylalanine; Tyramine; Hydroquinone; Homogentisate; L-Noradrenaline; 2,5-Dihydroxybenzoate; 4-Hydroxyphenylacetate; L-Adrenaline; 4-Coumarate; Dopaquinone; 4-Maleylacetoacetate; 3,5-Diiodo-L-tyrosine; 4-Fumarylacetoacetate; 3,4-Dihydroxyphenylacetate; 3-(4-Hydroxyphenyl)pyruvate; Maleic acid; L-Dopachrome; Thyroxine; Rosmarinate; Maleylpyruvate; N-Methyltyramine; Triiodothyronine; 3-Fumarylpyruvate; 3-Iodo-L-tyrosine; 2-Oxohept-3-enedioate; 4-Chlorophenylacetate; Dopamine; 4-Hydroxyphenylacetaldehyde; (R)-3-(4-Hydroxyphenyl)lactate; 3,4-Dihydroxyphenylacetaldehyde; 3-(3,4-Dihydroxyphenyl)pyruvate; 5-Carboxy-2-oxohept-3-enedioate; 5,6-Dihydroxyindole-2-carboxylate; 5-Carboxymethyl-2-hydroxymuconate; 3-Amino-3-(4-hydroxyphenyl)propanoate; 2-Hydroxy-5-carboxymethylmuconate semialdehyde; 4-(L-Alanin-3-yl)-2-hydroxy-cis,cis-muconate 6-semialdehyde; 5-(L-Alanin-3-yl)-2-hydroxy-cis,cis-muconate 6-semialdehyde; 4-Hydroxyphenylacetyl-CoA; 2-Hydroxy-3-(4-hydroxyphenyl)propenoate; 3,4-Dihydroxyphenylethyleneglycol; 3,4-Dihydroxymandelaldehyde; 5,6-Dihydroxyindole; Indole-5,6-quinone; 3,4-Dihydroxymandelate; 3-Methoxy-4-hydroxyphenylacetaldehyde; Homovanillate; 3-Methoxy-4-hydroxyphenylglycolaldehyde; 3-Methoxy-4-hydroxymandelate; Gentisate aldehyde; 3-Methoxytyramine; L-Metanephrine; L-Normetanephrine; 3-Hydroxyphenylacetate; 3-Methoxy-4-hydroxyphenylethyleneglycol; 4-Hydroxyphenylacetylglutamic acid; p-Hydroxyphenylacetylglycine; 2-Hydroxyhepta-2,4-dienedioate; 2-Carboxy-2,3-dihydro-5,6-dihydroxyindole; 4-Hydroxyphenylethanol; Salidroside; Stizolobate; Stizolobinate; Hordenine; 2,4-Dihydroxyhept-2-enedioate; 3,4-Dihydroxyphenylpropanoate; Cysteinyldopa; Phaeomelanin; Eumelanin; 5,6-Indolequinone-2-carboxylic acid; (R)-3-(3,4-Dihydroxyphenyl)lactate

[Related pathways]
  Citrate cycle (TCA cycle); Phenylalanine metabolism; Phenylalanine, tyrosine and tryptophan biosynthesis; Pyruvate metabolism; Butanoate metabolism
